Pathway: Oxidative phosphorylation - Rissa tridactyla (black-legged kittiwake)
KEGG pathway rtd00190
Organism: Rissa tridactyla (black-legged kittiwake) (Eukaryotes > Animals > Birds > other Neoaves)
Genes are placed on KEGG's reference pathway by orthology. The organism may not use every step.
Class: Metabolism > Energy metabolism

## Reactions
- Succinate + Quinone => Fumarate + Hydroquinone. Quinone + Succinate <=> Hydroquinone + Fumarate (R02164, EC 1.3.5.1). Catalysed by succinate dehydrogenase (ubiquinone) flavoprotein subunit: SDHA (128905762); succinate dehydrogenase (ubiquinone) iron-sulfur subunit: SDHB (128918337); succinate dehydrogenase (ubiquinone) cytochrome b560 subunit: SDHC (128901034).
- Ubiquinone + NADH + H+ => Ubiquinol + NAD+. Ubiquinone + NADH + H+ + 4 H+ <=> Ubiquinol + NAD+ + 4 H+ (R11945, EC 7.1.1.2). Catalysed by NADH-ubiquinone oxidoreductase chain 1: ND1 (84348643); NADH-ubiquinone oxidoreductase chain 2: ND2 (84348647); NADH-ubiquinone oxidoreductase chain 3: ND3 (84348662); NADH-ubiquinone oxidoreductase chain 4: ND4 (84348665); NADH-ubiquinone oxidoreductase chain 4L: ND4L (84348664); NADH-ubiquinone oxidoreductase chain 5: ND5 (84348669); NADH-ubiquinone oxidoreductase chain 6: ND6 (84348673); NADH dehydrogenase (ubiquinone) Fe-S protein 1: NDUFS1 (128912614); NADH dehydrogenase (ubiquinone) Fe-S protein 2: 128901108, 128901184; NADH dehydrogenase (ubiquinone) Fe-S protein 3: NDUFS3 (128908569); NADH dehydrogenase (ubiquinone) Fe-S protein 7: NDUFS7 (128900749); NADH dehydrogenase (ubiquinone) flavoprotein 1: NDUFV1 (128909625); NADH dehydrogenase (ubiquinone) flavoprotein 2: NDUFV2 (128904936).
- Ubiquinone + Succinate <=> Ubiquinol + Fumarate (R13223, EC 1.3.5.1). Catalysed by succinate dehydrogenase (ubiquinone) flavoprotein subunit: SDHA; succinate dehydrogenase (ubiquinone) iron-sulfur subunit: SDHB.

## Other genes on the map
- NDUFA6 (128900187): NADH dehydrogenase [ubiquinone] 1 alpha subcomplex subunit 6 [K03950]
- NDUFA12 (128900199): NADH dehydrogenase [ubiquinone] 1 alpha subcomplex subunit 12 [K11352]
- ATP5PB (128900271): ATP synthase F(0) complex subunit B1, mitochondrial [K02127]
- NDUFA13 (128900620): NADH dehydrogenase [ubiquinone] 1 alpha subcomplex subunit 13 [K11353]
- NDUFA7 (128900657): NADH dehydrogenase [ubiquinone] 1 alpha subcomplex subunit 7 [K03951]
- 128900775: ubiquinol-cytochrome c reductase subunit 10 [K00420]
- ATP5F1D (128900782): ATP synthase subunit delta, mitochondrial [K02134]
- 128901191: LOW QUALITY PROTEIN: V-type proton ATPase catalytic subunit A-like [K02145; EC 7.1.2.2]
- COXFA4L2 (128901331): NADH dehydrogenase [ubiquinone] 1 alpha subcomplex subunit 4-like 2 [K03948]
- ATP5MC2 (128901358): ATP synthase F(0) complex subunit C2, mitochondrial [K02128]
- 128901571: cytochrome c oxidase subunit 6b [K02267]
- 128902114: F-type H+-transporting ATPase subunit alpha [K02132]
- NDUFS4 (128902357): NADH dehydrogenase [ubiquinone] iron-sulfur protein 4, mitochondrial [K03937]
- ATP5ME (128902405): ATP synthase subunit e, mitochondrial [K02129]
- ATP5F1A (128902521): ATP synthase subunit alpha, mitochondrial [K02132]
- 128902923: cytochrome c oxidase subunit 7c [K02272]
- ATP5F1B (128903208): ATP synthase subunit beta, mitochondrial [K02133; EC 7.1.2.2]
- NDUFB11 (128903515): LOW QUALITY PROTEIN: NADH dehydrogenase [ubiquinone] 1 beta subcomplex subunit 11, mitochondrial [K11351]
- 128903803: ubiquinol-cytochrome c reductase cytochrome c1 subunit [K00413]
- ATP4A (128903884): LOW QUALITY PROTEIN: potassium-transporting ATPase alpha chain 1 [K01542; EC 7.2.2.19]
- ATP6V0A4 (128904093): V-type proton ATPase 116 kDa subunit a 4 [K02154]
- ATP5PO (128904115): ATP synthase subunit O, mitochondrial [K02137]
- ATP6V1A (128904579): V-type proton ATPase catalytic subunit A [K02145; EC 7.1.2.2]
- NDUFB2 (128904589): NADH dehydrogenase [ubiquinone] 1 beta subcomplex subunit 2, mitochondrial [K03958]
- ATP6V1E1 (128904837): V-type proton ATPase subunit E 1 [K02150]
- ATP6V0D2 (128904975): V-type proton ATPase subunit d 2 [K02146]
- NDUFB9 (128905129): NADH dehydrogenase [ubiquinone] 1 beta subcomplex subunit 9 [K03965]
- ATP6V1C1 (128905261): V-type proton ATPase subunit C 1 [K02148]
- NDUFS6 (128905652): NADH dehydrogenase [ubiquinone] iron-sulfur protein 6, mitochondrial [K03939]
- ATP6V1H (128905758): V-type proton ATPase subunit H isoform X1 [K02144]
- NDUFV3 (128905904): NADH dehydrogenase [ubiquinone] flavoprotein 3, mitochondrial isoform X1 [K03944]
- 128905924: cytochrome c [K08738]
- 128905945: ubiquinol-cytochrome c reductase subunit 7 [K00417]
- 128906058: cytochrome c oxidase subunit 6c [K02268]
- COXFA4 (128906205): cytochrome c oxidase subunit NDUFA4 [K03948]
- ATP5PF (128906547): ATP synthase-coupling factor 6, mitochondrial [K02131]
- ATP5F1C (128906755): ATP synthase subunit gamma, mitochondrial isoform X1 [K02136]
- COX7A2L (128907157): cytochrome c oxidase subunit 7a [K02270]
- ATP6V1C2 (128907245): V-type proton ATPase subunit C 2 [K02148]
- 128907624: cytochrome c oxidase subunit 7a [K02270]
- 128908259: cytochrome c oxidase assembly protein subunit 17 [K02260]
- ATP6V0D1 (128908366): V-type proton ATPase subunit d 1 [K02146]
- NDUFB1 (128908380): NADH dehydrogenase [ubiquinone] 1 beta subcomplex subunit 1 [K03957]
- 128908890: cytochrome c oxidase subunit 4 [K02263]
- ATP6V1D (128909117): V-type proton ATPase subunit D isoform X1 [K02149]
- 128909340: cytochrome b-c1 complex subunit Rieske, mitochondrial [K00411; EC 7.1.1.8]
- TCIRG1 (128909619): V-type proton ATPase 116 kDa subunit a 3 [K02154]
- NDUFC1 (128909781): NADH dehydrogenase [ubiquinone] 1 subunit C1, mitochondrial isoform X1 [K03967]
- PPA2 (128909896): inorganic pyrophosphatase 2, mitochondrial isoform X1 [K01507; EC 3.6.1.1]
- ATP6V1B1 (128910569): V-type proton ATPase subunit B, kidney isoform [K02147]
- COX15 (128910789): cytochrome c oxidase assembly protein COX15 homolog isoform X1 [K02259; EC 1.17.99.9]
- ATP6V0E2 (128910791): V-type proton ATPase subunit e 2 [K02153]
- ATP6AP1 (128910906): V-type proton ATPase subunit S1 [K03662]
- LHPP (128910942): phospholysine phosphohistidine inorganic pyrophosphate phosphatase isoform X1 [K11725; EC 3.6.1.1, 3.1.3.-]
- PPA1 (128911692): inorganic pyrophosphatase [K01507; EC 3.6.1.1]
- NDUFB8 (128911715): NADH dehydrogenase [ubiquinone] 1 beta subcomplex subunit 8, mitochondrial [K03964]
- NDUFB5 (128911815): NADH dehydrogenase [ubiquinone] 1 beta subcomplex subunit 5, mitochondrial [K03961]
- ATP5MC3 (128912271): ATP synthase F(0) complex subunit C3, mitochondrial [K02128]
- NDUFB3 (128912449): NADH dehydrogenase [ubiquinone] 1 beta subcomplex subunit 3 [K03959]
- NDUFA10 (128912633): NADH dehydrogenase [ubiquinone] 1 alpha subcomplex subunit 10, mitochondrial [K03954]
- ATP5MF (128913440): ATP synthase subunit f, mitochondrial [K02130]
- NDUFC2 (128913503): NADH dehydrogenase [ubiquinone] 1 subunit C2 [K03968]
- 128913647: ubiquinol-cytochrome c reductase subunit 6 [K00416]
- NDUFB6 (128913767): NADH dehydrogenase [ubiquinone] 1 beta subcomplex subunit 6 [K03962]
- ATP6V0C (128913786): V-type proton ATPase 16 kDa proteolipid subunit c isoform X1 [K02155]
- ATP6V1G3 (128913798): V-type proton ATPase subunit G 3 [K02152]
- NDUFB10 (128913826): NADH dehydrogenase [ubiquinone] 1 beta subcomplex subunit 10 [K03966]
- 128913857: cytochrome b-c1 complex subunit 2, mitochondrial [K00415]
- NDUFAB1 (128914254): acyl carrier protein, mitochondrial [K03955]
- NDUFA9 (128914470): NADH dehydrogenase [ubiquinone] 1 alpha subcomplex subunit 9, mitochondrial [K03953]
- NDUFA1 (128914499): NADH dehydrogenase [ubiquinone] 1 alpha subcomplex subunit 1 [K03945]
- 128914887: cytochrome c oxidase subunit 5a [K02264]
- 128915374: cytochrome c oxidase subunit 7b [K02271]
- 128915510: cytochrome b-c1 complex subunit 1, mitochondrial [K00414]
- NDUFB4 (128915870): NADH dehydrogenase [ubiquinone] 1 beta subcomplex subunit 4 [K03960]
- ATP6V0E1 (128916147): V-type proton ATPase subunit e 1 [K02153]
- NDUFA2 (128916235): NADH dehydrogenase [ubiquinone] 1 alpha subcomplex subunit 2 [K03946]
- 128916371: ubiquinol-cytochrome c reductase subunit 8 [K00418]
- ATP5F1E (128916827): ATP synthase subunit epsilon, mitochondrial [K02135]
- 128916993: cytochrome c oxidase subunit 6a [K02266]
- ATP6V0A2 (128917056): V-type proton ATPase 116 kDa subunit a 2 [K02154]
- 128917065: ubiquinol-cytochrome c reductase subunit 9 [K00419]
- ATP4B (128917378): potassium-transporting ATPase subunit beta [K01543; EC 7.2.2.19]
- ATP6V1G1 (128917411): V-type proton ATPase subunit G 1 [K02152]
- NDUFA8 (128917618): NADH dehydrogenase [ubiquinone] 1 alpha subcomplex subunit 8 [K03952]
- 128917909: protoheme IX farnesyltransferase, mitochondrial [K02257; EC 2.5.1.141]
- 128917932: cytochrome c oxidase assembly protein subunit 11 [K02258]
- ATP5PD (128917957): ATP synthase subunit d, mitochondrial [K02138]
- NDUFA5 (128918051): NADH dehydrogenase [ubiquinone] 1 alpha subcomplex subunit 5 [K03949]
- ATP12A (128918523): potassium-transporting ATPase alpha chain 2 [K01544; EC 7.2.2.19]
- ATP5MG (128918715): ATP synthase subunit g, mitochondrial [K02140]
- NDUFS5 (128918992): NADH dehydrogenase [ubiquinone] iron-sulfur protein 5 [K03938]
- ATP6V0A1 (128919135): V-type proton ATPase 116 kDa subunit a 1 isoform X1 [K02154]
- ATP5MC1 (128919268): ATP synthase F(0) complex subunit C1, mitochondrial isoform X1 [K02128]
- ATP6V1B2 (128919583): V-type proton ATPase subunit B, brain isoform isoform X1 [K02147]
- 128919634: cytochrome c oxidase subunit 5b [K02265]
- COX1 (84348653): cytochrome c oxidase subunit I [K02256; EC 7.1.1.9]
- COX2 (84348656): cytochrome c oxidase subunit II [K02261]
- ATP8 (84348658): ATP synthase F0 subunit 8 [K02125]
- ATP6 (84348659): ATP synthase F0 subunit 6 [K02126]
- COX3 (84348660): cytochrome c oxidase subunit III [K02262]
- CYTB (84348670): cytochrome b [K00412]

## Compounds on the reference map, across all species
H2O; ATP; NAD+; NADH; Oxygen; ADP; Orthophosphate; Diphosphate; Succinate; H+; Fumarate; Triphosphate

## Modules complete in this genome
- NADH:ubiquinone oxidoreductase, mitochondria (M00142)
- Cytochrome bc1 complex respiratory unit (M00151)
- Cytochrome bc1 complex (M00152)
- Cytochrome c oxidase (M00154)
- F-type ATPase, eukaryotes (M00158)
